Organism: Theobroma cacao

Inferred computationally, by protein orthology, from the curated rice pathway; names of forms and residue numbers follow that pathway's proteins.

Steps:

1. betaine-aldehyde dehydrogenase
Inputs: BETALD + NAD+ + H2O
Outputs: BET + NADH
Compartment: chloroplast
Catalysed by: TCM_011968, betaine-aldehyde dehydrogenase (NAD+) activity (EC 1.2.1.8)
Where:
  BETALD = betaine aldehyde
  BET = glycine betaine

Members (1): TCM_011968

Name of the pathway: Glycine betaine biosynthesis III
Plant Reactome R-TCA-1119579

Part of: Amino acid biosynthesis